Protein biosynthesis > ribosome biogenesis > small ribosomal subunit (SSU) > SSU processome > pre-40S ribosomal subunit nuclear export > export factor (Ltv1)
Tripterygium wilfordii, MapMan bin assignment (PLAZA 5.0)

Identifier: 17.1.3.2.2.1
Parent bin: Protein biosynthesis > ribosome biogenesis > small ribosomal subunit (SSU) > SSU processome > pre-40S ribosomal subunit nuclear export

Genes assigned to this bin (1):
- TWI60G0405
